RNA processing > RNA modification > tRNA maturation > tRNA pseudouridylation > dual-specificity tRNA/rRNA pseudouridine synthase (RluA)
Beta vulgaris subsp. vulgaris, MapMan bin assignment (MapMan store resource 534)

Identifier: 16.2.4.8.4
Parent bin: RNA processing > RNA modification > tRNA maturation > tRNA pseudouridylation

Genes assigned to this bin (8):
- bv2_036190_dzra
- bv2_046220_hsfe
- bv4_076770_rtzt
- bv5_112880_xjij
- bv6_144420_eqff
- bv7_177780_ooay
- bv9_223790_wrxz
- bv_008770_zfnu
